Glycolysis/gluconeogenesis in Prevotella dentalis DSM 3688
Subsystem of AGORA2 Prevotella dentalis DSM 3688, a genome-scale metabolic model of Prevotella dentalis DSM 3688, version 2.01. It holds 22 reactions and 17 genes.
Reactions are grouped by the subsystem they have in other AGORA2 strains.

1. Acetyl Coenzyme A Synthetase (ACS), EC 6.2.1.1
   Acetate + ATP + CoA -> Acetyl-CoA + AMP + Diphosphate  (cytoplasm)

2. Enolase (ENO), EC 4.2.1.11
   D-Glycerate 2-phosphate <-> H2O + Phosphoenolpyruvate  (cytoplasm)
   Genes: HMPREF9136_RS00235

3. Pyruvate Kinase (PYK), EC 2.7.1.40
   ADP + H+ + Phosphoenolpyruvate -> ATP + Pyruvate  (cytoplasm)
   Genes: HMPREF9136_RS11715

4. Pyruvate,phosphate dikinase. (PPDK), EC 2.7.9.1
   ATP + phosphate + Pyruvate -> AMP + H+ + Phosphoenolpyruvate + Diphosphate  (cytoplasm)
   Genes: HMPREF9136_RS01320

5. phosphoenolpyruvate synthase (PPS), EC 2.7.9.2
   ATP + H2O + Pyruvate -> AMP + 2 H+ + Phosphoenolpyruvate + phosphate  (cytoplasm)
   Genes: HMPREF9136_RS02345

6. aldose 1-epimerase (glucose), reversible (GALM1r), EC 5.1.3.3
   beta D-glucose <-> D-glucose  (cytoplasm)
   Genes: HMPREF9136_RS08815 or HMPREF9136_RS08830

7. Hexokinase (D-Glucose:ATP) (HEX1), EC 2.7.1.1, 2.7.1.2
   ATP + D-glucose -> ADP + D-Glucose 6-phosphate + H+  (cytoplasm)
   Genes: HMPREF9136_RS10320

8. alpha-D-Glucose 6-phosphate ketol-isomerase (G6PI), EC 5.3.1.9
   D-Glucose 6-phosphate <-> beta-D-glucose 6-phosphate  (cytoplasm)
   Genes: HMPREF9136_RS07790

9. beta-D-Glucose 6-phosphate ketol-isomerase (G6PI3), EC 5.3.1.9
   beta-D-glucose 6-phosphate <-> D-Fructose 6-phosphate  (cytoplasm)
   Genes: HMPREF9136_RS07790

10. Phosphofructokinase (PFK), EC 2.7.1.11
   ATP + D-Fructose 6-phosphate -> ADP + D-Fructose 1,6-bisphosphate + H+  (cytoplasm)
   Genes: HMPREF9136_RS07395

11. Fructose-Bisphosphate Aldolase (FBA), EC 4.1.2.13
   D-Fructose 1,6-bisphosphate <-> Dihydroxyacetone phosphate + Glyceraldehyde 3-phosphate  (cytoplasm)
   Genes: HMPREF9136_RS02325

12. Triose-Phosphate Isomerase (TPI), EC 5.3.1.1
   Dihydroxyacetone phosphate <-> Glyceraldehyde 3-phosphate  (cytoplasm)

13. Glyceraldehyde-3-Phosphate Dehydrogenase (GAPD), EC 1.2.1.12, 1.2.1.59
   Glyceraldehyde 3-phosphate + NAD+ + phosphate <-> 3-Phospho-D-glyceroyl phosphate + H+ + NADH  (cytoplasm)
   Genes: HMPREF9136_RS10840

14. Phosphoglycerate Kinase (PGK), EC 2.7.2.3
   3-Phospho-D-glycerate + ATP <-> 3-Phospho-D-glyceroyl phosphate + ADP  (cytoplasm)
   Genes: HMPREF9136_RS01720

15. Fructose-Bisphosphatase (FBP), EC 3.1.3.11
   D-Fructose 1,6-bisphosphate + H2O -> D-Fructose 6-phosphate + phosphate  (cytoplasm)
   Genes: HMPREF9136_RS00750

16. Glucose-6-Phosphate Isomerase (PGI), EC 5.3.1.9
   D-Glucose 6-phosphate <-> D-Fructose 6-phosphate  (cytoplasm)
   Genes: HMPREF9136_RS07790

17. phosphoglucomutase (PGMT2), EC 5.4.2.2
   beta D-Glucose 1-phosphate <-> beta-D-glucose 6-phosphate  (cytoplasm)
   Genes: HMPREF9136_RS07795

18. Phosphoglucomutase (PGMT), EC 5.4.2.2, 5.4.2.5, 5.4.2.8
   D-Glucose 1-phosphate <-> D-Glucose 6-phosphate  (cytoplasm)
   Genes: HMPREF9136_RS08760

19. ATPD-glucose 6-phosphotransferase (HEXb), EC 2.7.1.1
   ATP + beta D-glucose -> ADP + beta-D-glucose 6-phosphate + H+  (cytoplasm)
   Genes: HMPREF9136_RS10320

20. pyruvate dehydrogenase (dihydrolipoamide dehydrogenase) (PDHc), EC 1.8.1.4
   dihydrolipoamide + NAD+ -> H+ + lipoamide + NADH  (cytoplasm)
   Genes: HMPREF9136_RS09815

21. Phosphofructokinase (PFK_2), EC 2.7.1.11
   ATP + D-Tagatose 6-phosphate -> ADP + H+ + D-Tagatose 1,6-biphosphate  (cytoplasm)
   Genes: HMPREF9136_RS07395

22. Phosphoglycerate Mutase (PGM), EC 5.4.2.1, 5.4.2.11, 5.4.2.12
   D-Glycerate 2-phosphate <-> 3-Phospho-D-glycerate  (cytoplasm)
   Genes: HMPREF9136_RS06820

Genes: HMPREF9136_RS00235, HMPREF9136_RS02325, HMPREF9136_RS00750, HMPREF9136_RS07790, HMPREF9136_RS08815, HMPREF9136_RS08830, HMPREF9136_RS10840, HMPREF9136_RS10320, HMPREF9136_RS09815, HMPREF9136_RS07395, HMPREF9136_RS01720, HMPREF9136_RS06820, HMPREF9136_RS08760, HMPREF9136_RS07795, HMPREF9136_RS01320, HMPREF9136_RS02345, HMPREF9136_RS11715